Organism: Thorsellia anophelis DSM 18579. Proteins placed by automatic annotation (unreviewed entries).

Sub-pathway: L-glutamate 5-semialdehyde from L-glutamate
Step 1 of 2: glutamate 5-kinase (EC 2.7.2.11). Genes: proB (SAMN02583745_01158, A0A1I0B6C8)
  L-glutamate + ATP = L-glutamyl 5-phosphate + ADP [RHEA:14877]
Step 2 of 2: glutamate-5-semialdehyde dehydrogenase (EC 1.2.1.41). Genes: proA (SAMN02583745_00975, A0A1I0ALY4)
  L-glutamate 5-semialdehyde + phosphate + NADP(+) = L-glutamyl 5-phosphate + NADPH + H(+) [RHEA:19541]

Sub-pathway: L-proline from L-glutamate 5-semialdehyde
Step 1 of 1: pyrroline-5-carboxylate reductase (EC 1.5.1.2). Genes: proC (SAMN02583745_00192, A0A1H9YD16)
  L-proline + NADP(+) = (S)-1-pyrroline-5-carboxylate + NADPH + 2 H(+) [RHEA:14109]
  L-proline + NAD(+) = (S)-1-pyrroline-5-carboxylate + NADH + 2 H(+) [RHEA:14105]

Pathway: L-proline biosynthesis (amino-acid biosynthesis) in Thorsellia anophelis DSM 18579.
